MapMan bin: Cell cycle organisation > mitosis and meiosis > meiotic recombination > meiotic crossover > class I interference-sensitive crossover pathway > pachytene checkpoint protein (PCH2/CRC1)
Species: Oryza sativa ssp. japonica
Database: MapMan bin assignment (PLAZA 5.0)
Identifier: 13.3.5.5.1.7
Parent bin: Cell cycle organisation > mitosis and meiosis > meiotic recombination > meiotic crossover > class I interference-sensitive crossover pathway

Genes assigned to this bin (1):
- LOC4336167 (pachytene checkpoint protein 2 homolog)
